L-alanine degradation via transaminase pathway in Hirsutella minnesotensis 3608

Class: Amino-acid degradation. Proteins placed by automatic annotation (unreviewed entries).

Other members. Genes: HIM_07432 (A0A0F7ZN70)
